CDP-diacylglycerol biosynthesis in Clavibacter zhangzhiyongii

Class: Phospholipid metabolism. Proteins placed by automatic annotation (unreviewed entries).

Sub-pathway: CDP-diacylglycerol from sn-glycerol 3-phosphate
Step 3 of 3: phosphatidate cytidylyltransferase (EC 2.7.7.41). Genes: H9X71_06590 (A0A7L7Z5C1)
  a 1,2-diacyl-sn-glycero-3-phosphate + CTP + H(+) = a CDP-1,2-diacyl-sn-glycerol + diphosphate [RHEA:16229]
